A KEGG organism pathway
Organism: Tepidanaerobacter acetatoxydans Re1 (Prokaryotes > Bacteria > Clostridia > Tepidanaerobacter)
The steps and any description are KEGG's general ones. This genome's genes are matched to them by orthology.

Genes
rplY (TepiRe1_0095): 50S ribosomal protein L25 [K02897]
TepiRe1_0198: large subunit ribosomal protein L7A [K07590]
rpsL (TepiRe1_0199): ribosomal protein S12 (BS12) [K02950]
rpsG (TepiRe1_0200): ribosomal protein S7 (BS7) [K02992]
rplC (TepiRe1_0203): ribosomal protein L3 (BL3) [K02906]
rplD (TepiRe1_0204): ribosomal protein L4 [K02926]
rplW (TepiRe1_0205): ribosomal protein L23 [K02892]
rplB (TepiRe1_0206): ribosomal protein L2 (BL2) [K02886]
rpsS (TepiRe1_0207): ribosomal protein S19 (BS19) [K02965]
rplV (TepiRe1_0208): ribosomal protein L22 (BL17) [K02890]
rpsC (TepiRe1_0209): ribosomal protein S3 (BS3) [K02982]
rplP (TepiRe1_0210): ribosomal protein L16 [K02878]
rpmC (TepiRe1_0211): ribosomal protein L29 [K02904]
rpsQ (TepiRe1_0212): ribosomal protein S17 (BS16) [K02961]
rplNA (TepiRe1_0213): ribosomal protein L14 [K02874]
rplX (TepiRe1_0214): ribosomal protein L24 (BL23) [K02895]
rplE (TepiRe1_0215): ribosomal protein L5 (BL6) [K02931]
rpsNA (TepiRe1_0216): ribosomal protein S14 [K02954]
rpsH (TepiRe1_0217): ribosomal protein S8 (BS8) [K02994]
rplF (TepiRe1_0218): ribosomal protein L6 (BL8) [K02933]
rplR (TepiRe1_0219): ribosomal protein L18 [K02881]
rpsE (TepiRe1_0220): ribosomal protein S5 [K02988]
rplO (TepiRe1_0221): ribosomal protein L15 [K02876]
TepiRe1_0227: small subunit ribosomal protein S13 [K02952]
TepiRe1_0228: small subunit ribosomal protein S11 [K02948]
rpsD (TepiRe1_0229): 30S ribosomal subunit protein S4 [K02986]
rplQ (TepiRe1_0231): ribosomal protein L17 (BL15) [K02879]
rplM (TepiRe1_0237): ribosomal protein L13 [K02871]
rpsI (TepiRe1_0238): ribosomal protein S9 [K02996]
rplT (TepiRe1_0732): ribosomal protein L20 [K02887]
rpsT (TepiRe1_1187): 30S ribosomal protein S20 [K02968]
rpsU (TepiRe1_1203): ribosomal protein S21 [K02970]
rpsP (TepiRe1_1309): ribosomal protein S16 (BS17) [K02959]
rplS (TepiRe1_1313): ribosomal protein L19 [K02884]
rpsB (TepiRe1_1365): ribosomal protein S2 [K02967]
rpsO (TepiRe1_1386): ribosomal protein S15 (BS18) [K02956]
ispH (TepiRe1_1454): 4-hydroxy-3-methylbut-2-enyl diphosphate reductase [K02945]
rpmA (TepiRe1_1630): ribosomal protein L27 (BL24) [K02899]
rplU (TepiRe1_1632): ribosomal protein L21 (BL20) [K02888]
TepiRe1_16srRNA_1: 16S ribosomal RNA [K01977]
TepiRe1_16srRNA_2: 16S ribosomal RNA [K01977]
rpmEA (TepiRe1_2280): ribosomal protein L31 [K02909]
rplL (TepiRe1_2324): ribosomal protein L12 (BL9) [K02935]
rplJ (TepiRe1_2325): 50S ribosomal protein L10 [K02864]
rplA (TepiRe1_2326): ribosomal protein L1 (BL1) [K02863]
rplK (TepiRe1_2327): ribosomal protein L11 (BL11) [K02867]
rpmGA (TepiRe1_2330): ribosomal protein L33 [K02913]
TepiRe1_23srRNA_1: 23S ribosomal RNA [K01980]
TepiRe1_23srRNA_2: 23S ribosomal RNA [K01980]
rplI (TepiRe1_2821): 50S ribosomal protein L9 [K02939]
rpsR (TepiRe1_2824): ribosomal protein S18 [K02963]
rpsF (TepiRe1_2826): 30S ribosomal protein S6 [K02990]
rpmH (TepiRe1_2852): ribosomal protein L34 [K02914]
TepiRe1_5srRNA_1: 5S ribosomal RNA [K01985]
TepiRe1_5srRNA_2: 5S ribosomal RNA [K01985]

Name of this pathway: Ribosome - Tepidanaerobacter acetatoxydans Re1
KEGG pathway tae03010
Class: Genetic Information Processing > Translation
